Clusters of the STRING functional association network
Organism: Capsella rubella

Mixed, incl. Iron ion transport, and ABC transporter, CbiO/EcfA subunit: R0EYX3_9BRAS, R0F122_9BRAS, R0FFS8_9BRAS, R0FX38_9BRAS, R0G4Q0_9BRAS, R0G600_9BRAS, R0G735_9BRAS, R0G897_9BRAS, R0GAY1_9BRAS, R0GB33_9BRAS, R0GC72_9BRAS, R0GI76_9BRAS, R0GI92_9BRAS, R0GQB6_9BRAS, R0GR32_9BRAS, R0GTN0_9BRAS, R0H157_9BRAS, R0H748_9BRAS, R0HAM2_9BRAS, R0HCN2_9BRAS, R0HSN1_9BRAS, R0I325_9BRAS, R0I354_9BRAS, R0I4R4_9BRAS, R0IA54_9BRAS, R0ICF5_9BRAS, R0IE35_9BRAS, R0IL06_9BRAS, R0IS59_9BRAS
Mixed, incl. SUF system FeS cluster assembly, SufBD, and Response to aluminum ion: R0FFS8_9BRAS, R0FX38_9BRAS, R0G4Q0_9BRAS, R0G600_9BRAS, R0G735_9BRAS, R0GB33_9BRAS, R0GI76_9BRAS, R0GI92_9BRAS, R0GQB6_9BRAS, R0GR32_9BRAS, R0GTN0_9BRAS, R0H157_9BRAS, R0HCN2_9BRAS, R0I325_9BRAS, R0I354_9BRAS, R0IA54_9BRAS, R0ICF5_9BRAS, R0IE35_9BRAS, R0IL06_9BRAS, R0IS59_9BRAS
Mixed, incl. SUF system FeS cluster assembly, SufBD, and Heme transport: R0FFS8_9BRAS, R0G4Q0_9BRAS, R0G600_9BRAS, R0GB33_9BRAS, R0GI76_9BRAS, R0GQB6_9BRAS, R0GR32_9BRAS, R0GTN0_9BRAS, R0H157_9BRAS, R0I325_9BRAS, R0I354_9BRAS, R0IA54_9BRAS, R0IS59_9BRAS
Mixed, incl. Heme transport, and SUF system FeS cluster assembly, SufBD: R0FFS8_9BRAS, R0GB33_9BRAS, R0GI76_9BRAS, R0GR32_9BRAS, R0IS59_9BRAS
Mixed, incl. Response to aluminum ion, and Stem cell fate commitment: R0FX38_9BRAS, R0G735_9BRAS, R0GI92_9BRAS, R0HCN2_9BRAS, R0ICF5_9BRAS, R0IE35_9BRAS, R0IL06_9BRAS
S-adenosyl-L-methionine transport, and ABC transporter, CbiO/EcfA subunit: R0EYX3_9BRAS, R0F122_9BRAS, R0G897_9BRAS, R0H748_9BRAS, R0HAM2_9BRAS
Mixed, incl. Terpenoid transport, and Glucoside transport: R0EVT6_9BRAS, R0F641_9BRAS, R0FA57_9BRAS, R0FDV0_9BRAS, R0FGF7_9BRAS, R0FL25_9BRAS, R0FS20_9BRAS, R0G9Q5_9BRAS, R0GC08_9BRAS, R0GGV4_9BRAS, R0GM15_9BRAS, R0GPV9_9BRAS, R0GTJ0_9BRAS, R0GUA3_9BRAS, R0GUK7_9BRAS, R0HHY6_9BRAS, R0HML1_9BRAS, R0HQD8_9BRAS, R0HZ98_9BRAS, R0I697_9BRAS, R0ICQ7_9BRAS, R0IKT0_9BRAS
Terpenoid transport, and Phloem loading: R0FDV0_9BRAS, R0FL25_9BRAS, R0FS20_9BRAS, R0GC08_9BRAS, R0GGV4_9BRAS, R0GM15_9BRAS, R0GPV9_9BRAS, R0GTJ0_9BRAS, R0GUA3_9BRAS, R0HML1_9BRAS, R0HQD8_9BRAS, R0ICQ7_9BRAS
Terpenoid transport: R0FDV0_9BRAS, R0GGV4_9BRAS, R0GPV9_9BRAS, R0GTJ0_9BRAS, R0GUA3_9BRAS, R0HML1_9BRAS
Mixed, incl. Glucoside transport, and Cadmium ion binding: R0EVT6_9BRAS, R0FA57_9BRAS, R0G9Q5_9BRAS, R0GUK7_9BRAS, R0HHY6_9BRAS, R0HZ98_9BRAS
Mixed, incl. Hsp70-interacting protein, N-terminal, and Organic Anion Transporter Polypeptide (OATP) family: R0EW07_9BRAS, R0FNL2_9BRAS, R0FUS1_9BRAS, R0G7P8_9BRAS, R0G928_9BRAS, R0GIS5_9BRAS, R0GSQ7_9BRAS, R0GU00_9BRAS, R0GWP8_9BRAS, R0HSR6_9BRAS
Mixed, incl. Urea transport, and peptidyl-L-cysteine S-palmitoylation: R0EW07_9BRAS, R0FNL2_9BRAS, R0GU00_9BRAS, R0GWP8_9BRAS, R0HSR6_9BRAS
Mostly uncharacterized, incl. Plant myosin class VIII, motor domain, and ATP-binding cassette transporter, PDR-like subfamily G, domain 1: R0G341_9BRAS, R0G655_9BRAS, R0G8A3_9BRAS, R0GB53_9BRAS, R0GFW8_9BRAS, R0GNH0_9BRAS, R0GNI0_9BRAS, R0GNM5_9BRAS, R0GPM7_9BRAS, R0GRE4_9BRAS, R0GRI7_9BRAS, R0GV78_9BRAS, R0H036_9BRAS, R0H6Q6_9BRAS, R0HAA5_9BRAS, R0HWC1_9BRAS, R0I8K9_9BRAS, R0I948_9BRAS, R0ICZ7_9BRAS, R0IDQ4_9BRAS, R0IPI1_9BRAS, R0IT83_9BRAS
Mostly uncharacterized, incl. T-complex 11, and Plant myosin class VIII, motor domain: R0G655_9BRAS, R0GFW8_9BRAS, R0GNH0_9BRAS, R0GNM5_9BRAS, R0GPM7_9BRAS, R0GRE4_9BRAS, R0GRI7_9BRAS, R0GV78_9BRAS, R0HAA5_9BRAS, R0I8K9_9BRAS, R0IDQ4_9BRAS, R0IPI1_9BRAS, R0IT83_9BRAS
Mixed, incl. T-complex 11, and Lys48-specific deubiquitinase activity: R0GNH0_9BRAS, R0GPM7_9BRAS, R0GRE4_9BRAS, R0IPI1_9BRAS, R0IT83_9BRAS
Mixed, incl. Protein of unknown function DUF1442, and Golgi cis cisterna: R0G655_9BRAS, R0GFW8_9BRAS, R0GRI7_9BRAS, R0I8K9_9BRAS, R0IDQ4_9BRAS
Mixed, incl. Transmembrane protein At4g13530-like, and Ureide permease: R0GB53_9BRAS, R0GNI0_9BRAS, R0H036_9BRAS, R0I948_9BRAS, R0ICZ7_9BRAS
Mostly uncharacterized, incl. DCD domain-containing protein NRP-like, and ABC-transporter, N-terminal domain: R0FCQ4_9BRAS, R0FTI8_9BRAS, R0G2V7_9BRAS, R0GF37_9BRAS, R0GI59_9BRAS, R0GIK2_9BRAS, R0GP34_9BRAS, R0HXE0_9BRAS, R0IC23_9BRAS, R0IEK8_9BRAS, R0IF72_9BRAS
Mixed, incl. DCD domain-containing protein NRP-like, and Ras GTPase-activating protein-binding protein: R0FTI8_9BRAS, R0G2V7_9BRAS, R0GF37_9BRAS, R0HXE0_9BRAS, R0IF72_9BRAS
ABC-transporter, N-terminal domain, and Calcineurin-like phosphoesterase: R0FCQ4_9BRAS, R0GI59_9BRAS, R0GP34_9BRAS, R0IC23_9BRAS, R0IEK8_9BRAS
Mixed, incl. Sodium/calcium exchanger protein, and Carbonic anhydrase, alpha-class: R0ETI4_9BRAS, R0EXS4_9BRAS, R0F847_9BRAS, R0FAJ5_9BRAS, R0FC84_9BRAS, R0FFL6_9BRAS, R0FHU3_9BRAS, R0FW85_9BRAS, R0G0K5_9BRAS, R0G2M8_9BRAS, R0G505_9BRAS, R0G5E0_9BRAS, R0GHG3_9BRAS, R0GQ04_9BRAS, R0GUC2_9BRAS, R0GUM5_9BRAS, R0GVA0_9BRAS, R0GZS5_9BRAS, R0H419_9BRAS, R0H801_9BRAS, R0H8V1_9BRAS, R0H977_9BRAS, R0H9N1_9BRAS, R0H9S9_9BRAS, R0HCV1_9BRAS, R0HD61_9BRAS, R0HDV5_9BRAS, R0HHG8_9BRAS, R0HI02_9BRAS, R0HJN0_9BRAS, R0HLN4_9BRAS, R0HM07_9BRAS, R0HN69_9BRAS, R0HNQ6_9BRAS, R0HS83_9BRAS, R0HSP5_9BRAS, R0HWE7_9BRAS, R0I2E9_9BRAS, R0I3U1_9BRAS, R0I4Q0_9BRAS, R0I5Q9_9BRAS, R0I8A2_9BRAS, R0I8C1_9BRAS, R0IAV9_9BRAS, R0IBJ3_9BRAS, R0IC12_9BRAS, R0IEU9_9BRAS, R0IKZ9_9BRAS, R0IRY0_9BRAS, R0IST6_9BRAS
Mixed, incl. Sodium/calcium exchanger protein, and Carbonic anhydrase, alpha-class: R0ETI4_9BRAS, R0EXS4_9BRAS, R0F847_9BRAS, R0FAJ5_9BRAS, R0FHU3_9BRAS, R0G0K5_9BRAS, R0G2M8_9BRAS, R0G505_9BRAS, R0G5E0_9BRAS, R0GHG3_9BRAS, R0GQ04_9BRAS, R0GUC2_9BRAS, R0GUM5_9BRAS, R0GVA0_9BRAS, R0GZS5_9BRAS, R0H419_9BRAS, R0H801_9BRAS, R0H8V1_9BRAS, R0H9N1_9BRAS, R0HCV1_9BRAS, R0HD61_9BRAS, R0HDV5_9BRAS, R0HI02_9BRAS, R0HM07_9BRAS, R0HN69_9BRAS, R0HNQ6_9BRAS, R0HS83_9BRAS, R0HSP5_9BRAS, R0I8A2_9BRAS, R0I8C1_9BRAS, R0IAV9_9BRAS, R0IC12_9BRAS, R0IEU9_9BRAS, R0IKZ9_9BRAS, R0IRY0_9BRAS, R0IST6_9BRAS
Sodium/calcium exchanger protein, and Carbonic anhydrase, alpha-class: R0EXS4_9BRAS, R0F847_9BRAS, R0FAJ5_9BRAS, R0FHU3_9BRAS, R0G0K5_9BRAS, R0G505_9BRAS, R0GQ04_9BRAS, R0GUM5_9BRAS, R0GVA0_9BRAS, R0GZS5_9BRAS, R0H419_9BRAS, R0H801_9BRAS, R0H8V1_9BRAS, R0H9N1_9BRAS, R0HD61_9BRAS, R0HDV5_9BRAS, R0HI02_9BRAS, R0HM07_9BRAS, R0HNQ6_9BRAS, R0HS83_9BRAS, R0HSP5_9BRAS, R0I8A2_9BRAS, R0IAV9_9BRAS, R0IC12_9BRAS, R0IEU9_9BRAS, R0IKZ9_9BRAS, R0IRY0_9BRAS, R0IST6_9BRAS
Sodium/calcium exchanger protein, and Carbonic anhydrase, alpha-class: R0F847_9BRAS, R0FAJ5_9BRAS, R0FHU3_9BRAS, R0G0K5_9BRAS, R0G505_9BRAS, R0GQ04_9BRAS, R0GUM5_9BRAS, R0GVA0_9BRAS, R0GZS5_9BRAS, R0H419_9BRAS, R0H801_9BRAS, R0H8V1_9BRAS, R0HD61_9BRAS, R0HDV5_9BRAS, R0HI02_9BRAS, R0HSP5_9BRAS, R0I8A2_9BRAS, R0IC12_9BRAS, R0IRY0_9BRAS, R0IST6_9BRAS
Carbonic anhydrase, alpha-class, conserved site, and Calcium/proton exchanger CAX-like: R0FAJ5_9BRAS, R0G0K5_9BRAS, R0GUM5_9BRAS, R0GZS5_9BRAS, R0H419_9BRAS, R0H801_9BRAS, R0HD61_9BRAS, R0HDV5_9BRAS, R0HI02_9BRAS, R0HSP5_9BRAS, R0IRY0_9BRAS
Lithium ion transport, and Carbonic anhydrase, alpha-class, conserved site: R0G0K5_9BRAS, R0H419_9BRAS, R0HDV5_9BRAS, R0HI02_9BRAS, R0HSP5_9BRAS, R0IRY0_9BRAS
Sodium/calcium exchanger protein: R0G505_9BRAS, R0GVA0_9BRAS, R0I8A2_9BRAS, R0IC12_9BRAS, R0IST6_9BRAS
Mixed, incl. Calcium ion import, and IQ domain-containing protein IQM: R0EXS4_9BRAS, R0H9N1_9BRAS, R0HM07_9BRAS, R0HS83_9BRAS, R0IEU9_9BRAS
Mixed, incl. P-type calcium transporter activity, and MCU family: R0ETI4_9BRAS, R0G2M8_9BRAS, R0G5E0_9BRAS, R0GHG3_9BRAS, R0GUC2_9BRAS, R0HCV1_9BRAS, R0HN69_9BRAS, R0I8C1_9BRAS
Mixed, incl. Magnesium transporter MRS2-like, and Ion channel regulatory protein UNC-93: R0FC84_9BRAS, R0FW85_9BRAS, R0H977_9BRAS, R0H9S9_9BRAS, R0HHG8_9BRAS, R0HJN0_9BRAS, R0HLN4_9BRAS, R0HWE7_9BRAS, R0I2E9_9BRAS, R0I3U1_9BRAS, R0I4Q0_9BRAS, R0I5Q9_9BRAS, R0IBJ3_9BRAS
Magnesium transporter MRS2-like, and Organic acid:sodium symporter activity: R0FC84_9BRAS, R0FW85_9BRAS, R0H977_9BRAS, R0H9S9_9BRAS, R0HJN0_9BRAS, R0HWE7_9BRAS, R0I4Q0_9BRAS
Mixed, incl. Ion transport protein, and Mechanosensitive ion channel: R0EW28_9BRAS, R0FD52_9BRAS, R0FJN8_9BRAS, R0FKU6_9BRAS, R0FNW8_9BRAS, R0FPH2_9BRAS, R0FRD0_9BRAS, R0FUG5_9BRAS, R0G3B5_9BRAS, R0G3S8_9BRAS, R0G556_9BRAS, R0G9I5_9BRAS, R0GA91_9BRAS, R0GCN2_9BRAS, R0GFM9_9BRAS, R0GK35_9BRAS, R0GKH7_9BRAS, R0GPB3_9BRAS, R0GR24_9BRAS, R0GR31_9BRAS, R0GT40_9BRAS, R0GT49_9BRAS, R0GT70_9BRAS, R0H4P2_9BRAS, R0H5M1_9BRAS, R0H5Q3_9BRAS, R0HAR5_9BRAS, R0HBG8_9BRAS, R0HJM7_9BRAS, R0HJU1_9BRAS, R0HLC0_9BRAS, R0HMU1_9BRAS, R0HUV0_9BRAS, R0HV42_9BRAS, R0HW52_9BRAS, R0I086_9BRAS, R0I966_9BRAS, R0IB81_9BRAS, R0IBS9_9BRAS, R0IQQ5_9BRAS, R0IQW4_9BRAS, R0IR94_9BRAS
Mixed, incl. Mechanosensitive ion channel, and Ion transport protein: R0EW28_9BRAS, R0FD52_9BRAS, R0FPH2_9BRAS, R0FRD0_9BRAS, R0FUG5_9BRAS, R0G3B5_9BRAS, R0G3S8_9BRAS, R0G556_9BRAS, R0G9I5_9BRAS, R0GCN2_9BRAS, R0GFM9_9BRAS, R0GKH7_9BRAS, R0GPB3_9BRAS, R0GR31_9BRAS, R0GT40_9BRAS, R0GT49_9BRAS, R0GT70_9BRAS, R0H5M1_9BRAS, R0HAR5_9BRAS, R0HBG8_9BRAS, R0HJM7_9BRAS, R0HJU1_9BRAS, R0HV42_9BRAS, R0HW52_9BRAS, R0IB81_9BRAS, R0IBS9_9BRAS, R0IQQ5_9BRAS, R0IQW4_9BRAS
Mechanosensitive ion channel, and MCAfunc domain: R0FD52_9BRAS, R0FRD0_9BRAS, R0G3B5_9BRAS, R0G556_9BRAS, R0GFM9_9BRAS, R0GPB3_9BRAS, R0GT40_9BRAS, R0GT49_9BRAS, R0H5M1_9BRAS, R0HAR5_9BRAS, R0HBG8_9BRAS, R0HV42_9BRAS, R0HW52_9BRAS, R0IQQ5_9BRAS, R0IQW4_9BRAS
Mechanosensitive ion channel, and MCAfunc domain: R0FD52_9BRAS, R0G3B5_9BRAS, R0G556_9BRAS, R0GFM9_9BRAS, R0H5M1_9BRAS, R0HAR5_9BRAS, R0HBG8_9BRAS, R0HV42_9BRAS, R0HW52_9BRAS, R0IQW4_9BRAS
Mechanosensitive ion channel: R0FD52_9BRAS, R0G556_9BRAS, R0HAR5_9BRAS, R0HV42_9BRAS, R0IQW4_9BRAS
Mechanosensitive ion channel, and MCAfunc domain: R0G3B5_9BRAS, R0GFM9_9BRAS, R0H5M1_9BRAS, R0HBG8_9BRAS, R0HW52_9BRAS
Mixed, incl. cGMP binding, and Detection of other organism: R0EW28_9BRAS, R0FPH2_9BRAS, R0FUG5_9BRAS, R0G3S8_9BRAS, R0G9I5_9BRAS, R0GCN2_9BRAS, R0GKH7_9BRAS, R0GR31_9BRAS, R0GT70_9BRAS, R0HJM7_9BRAS, R0HJU1_9BRAS, R0IB81_9BRAS, R0IBS9_9BRAS
Mixed, incl. Detection of other organism, and Ligand-gated cation channel activity: R0EW28_9BRAS, R0G3S8_9BRAS, R0G9I5_9BRAS, R0GKH7_9BRAS, R0GT70_9BRAS, R0IB81_9BRAS
Mixed, incl. Potassium channel, voltage-dependent, EAG/ELK/ERG, and Respiratory burst NADPH oxidase: R0FKU6_9BRAS, R0FNW8_9BRAS, R0GK35_9BRAS, R0GR24_9BRAS, R0H4P2_9BRAS, R0H5Q3_9BRAS, R0HLC0_9BRAS, R0HUV0_9BRAS, R0I086_9BRAS, R0I966_9BRAS, R0IR94_9BRAS
